Path2Models BMID000000142102: Amino sugar and nucleotide sugar metabolism
Organism: Encephalitozoon hellem (strain ATCC 50504)
14 reactions and 7 genes.
The model assigns no subsystems; reactions are grouped by the KEGG pathway of their KEGG reaction, so a group may be only a fragment of its pathway. Arrows are two-way because the pipeline did not curate directions.

1. UTP:alpha-D-glucose-1-phosphate uridylyltransferase (MNXR37123_i), EC 2.7.7.9
   H(+) + diphosphate(3-) + UDP-D-glucose(2-) <-> H(+) + UTP (3-) + alpha-D-glucose 1-phosphate(2-)  (intracellular)
   Genes: EHEL_030160
   KEGG R00289

2. ATP:D-mannose 6-phosphotransferase (MNXR2949_i), EC 2.7.1.1, 2.7.1.7
   H(+) + D-mannopyranose 6-phosphate(2-) + ADP <-> D-mannopyranose + ATP  (intracellular)
   Genes: EHEL_111430
   KEGG R01326

3. Protein-N(pai)-phosphohistidine:sugar N(pai)-phosphotransferase (MNXR15097_i), EC 2.7.1.69
   2 H(+) + D-mannopyranose 6-phosphate(2-) + Protein histidine <-> D-mannopyranose + Protein N(pi)-phospho-L-histidine  (intracellular)
   Genes: EHEL_111430
   KEGG R02630

4. N-Acetyl-D-glucosamine 1-phosphate 1,6-phosphomutase (MNXR377_i), EC 5.4.2.3
   N-acetyl-D-glucosamine 6-phosphate <-> N-acetyl-alpha-D-glucosamine 1-phosphate(2-)  (intracellular)
   Genes: EHEL_010520
   KEGG R08193

5. acetyl-CoA:D-glucosamine-6-phosphate N-acetyltransferase (MNXR375_i), EC 2.3.1.4
   H(+) + CoA + N-acetyl-D-glucosamine 6-phosphate <-> acetyl-CoA(4-) + 2-ammonio-2-deoxy-D-glucopyranose 6-phosphate(1-)  (intracellular)
   Genes: EHEL_071740
   KEGG R02058

6. L-glutamine:D-fructose-6-phosphate isomerase (deaminating) (MNXR37162_i), EC 2.6.1.16
   L-glutamine zwitterion + beta-D-fructofuranose 6-phosphate(2-) <-> 2-ammonio-2-deoxy-D-glucopyranose 6-phosphate(1-) + L-glutamate  (intracellular)
   Genes: EHEL_071260
   KEGG R00768

7. ATP:D-glucosamine 6-phosphotransferase (MNXR2948_i), EC 2.7.1.1, 2.7.1.59, 2.7.1.8
   H(+) + 2-ammonio-2-deoxy-D-glucopyranose 6-phosphate(1-) + ADP <-> ATP + 2-ammonio-2-deoxy-D-glucopyranose  (intracellular)
   Genes: EHEL_111430
   KEGG R01961

8. D-glucosamine-6-phosphate aminohydrolase (ketol isomerizing) (MNXR37125_i), EC 3.5.99.6
   H2O + 2-ammonio-2-deoxy-D-glucopyranose 6-phosphate(1-) <-> NH4(+) + beta-D-fructofuranose 6-phosphate(2-)  (intracellular)
   Genes: EHEL_071260
   KEGG R00765

9. alpha-D-Glucose 6-phosphate ketol-isomerase (MNXR35757_i), EC 5.3.1.9
   beta-D-fructofuranose 6-phosphate(2-) <-> alpha-D-glucose 6-phosphate(2-)  (intracellular)
   Genes: EHEL_050730
   KEGG R02740

10. ATP:alpha-D-glucose 6-phosphotransferase (MNXR14890_i), EC 2.7.1.1, 2.7.1.2
   H(+) + alpha-D-glucose 6-phosphate(2-) + ADP <-> ATP + alpha-D-glucose  (intracellular)
   Genes: EHEL_111430
   KEGG R01786

11. Polyphosphate:D-glucose 6-phosphotransferase (MNXR14977_i), EC 2.7.1.63
   an oligophosphate + alpha-D-glucose <-> an oligophosphate + alpha-D-glucose 6-phosphate(2-)  (intracellular)
   Genes: EHEL_111430
   KEGG R02189

12. ATP:D-fructose 6-phosphotransferase (MNXR35952_i), EC 2.7.1.1, 2.7.1.4
   H(+) + ADP + beta-D-fructofuranose 6-phosphate(2-) <-> beta-D-fructofuranose + ATP  (intracellular)
   Genes: EHEL_111430
   KEGG R00760, R00867

13. N-Acetyl-D-glucosamine-6-phosphate amidohydrolase (MNXR542_i), EC 3.5.1.25
   H2O + N-acetyl-D-glucosamine 6-phosphate <-> acetate + 2-ammonio-2-deoxy-D-glucopyranose 6-phosphate(1-)  (intracellular)
   Genes: EHEL_071740
   KEGG R02059

14. UDP-N-acetyl-D-glucosamine:chitin 4-beta-N-acetylglucosaminyl-transferase (MNXR59356_i), EC 2.4.1.16
   UDP + chitin <-> UDP-N-acetyl-alpha-D-glucosamine(2-) + chitin  (intracellular)
   Genes: EHEL_011300
   KEGG R02335, R06028